EMBL GEMs Tolumonas auensis DSM 9187: Folate Metabolism
Organism: Tolumonas auensis DSM 9187
11 reactions and 9 genes.
The model file names no subsystems; reactions are grouped by the subsystem or pathway that their identifiers have in BiGG, VMH, KEGG or MetaCyc, so a group may be only a fragment of its pathway.

reaction | equation | compartment | EC | gene rule | PMID
AKP1: Alkaline phosphatase  Dihydroneopterin | 2-Amino-4-hydroxy-6-(erythro-1,2,3-trihydroxypropyl)dihydropteridine triphosphate + 3 H2O -> Dihydroneopterin + 2 H+ + 3 Phosphate | cytosol | 3.1.3.1 | WP_015880095.1 or WP_041609562.1 | -
GCALDD: Glycolaldehyde dehydrogenase | Glycolaldehyde + H2O + NAD+ -> Glycolate + 2 H+ + NADH | cytosol | 1.2.1.21 | - | -
HPPK: 2-amino-4-hydroxy-6-hydroxymethyldihydropteridine diphosphokinase | ATP + 2 Amino 4 hydroxy 6 hydroxymethyl 7 8 dihydropteridine -> AMP + H+ + 2 Amino 4 hydroxy 6 hydroxymethyl 7 8 dihydropteridine diphosphate | cytosol | - | WP_015879708.1 | -
FOLD3: Dihydropteroate synthase | 4-Aminobenzoate + 2 Amino 4 hydroxy 6 hydroxymethyl 7 8 dihydropteridine diphosphate -> Dihydropteroate + Diphosphate | cytosol | 2.5.1.15 | WP_015879317.1 or WP_015879708.1 | -
MTHFD: Methylenetetrahydrofolate dehydrogenase (NADP) | 5,10-Methylenetetrahydrofolate + NADP+ <-> 5,10-Methenyltetrahydrofolate + NADPH | cytosol | 1.5.1.5 | WP_015878986.1 | -
MTHFC: Methenyltetrahydrofolate cyclohydrolase | H2O + 5,10-Methenyltetrahydrofolate <-> 10-Formyltetrahydrofolate + H+ | cytosol | 3.5.4.9 | WP_015878986.1 | -
FTHFD: Formyltetrahydrofolate deformylase | 10-Formyltetrahydrofolate + H2O -> Formate + H+ + 5,6,7,8-Tetrahydrofolate | cytosol | 3.5.1.10 | WP_012728866.1 | -
THFAT: Tetrahydrofolate aminomethyltransferase | H2O + 5,10-Methenyltetrahydrofolate -> 5-Formyltetrahydrofolate + H+ | cytosol | 2.1.2.10 | WP_015879570.1 | -
FOMETRi: Aminomethyltransferase | 5-Formyltetrahydrofolate + H+ -> H2O + 5,10-Methenyltetrahydrofolate | cytosol | 2.1.2.10 | WP_012729153.1 | -
MTHFR2: 5,10-methylenetetrahydrofolate reductase (NADH) | 2 H+ + 5,10-Methylenetetrahydrofolate + NADH -> 5-Methyltetrahydrofolate + NAD+ | cytosol | 1.5.1.20 | WP_012728291.1 | -
MTHFR2_1: 5,10-methylenetetrahydrofolate reductase (NADH) | H+ + 5,10-Methylenetetrahydrofolate + NADH -> 5-Methyltetrahydrofolate + NAD+ | cytosol | 1.5.1.20 | WP_012728291.1 | -

Genes: WP_015880095.1, WP_041609562.1, WP_015879317.1, WP_015879708.1, WP_012729153.1, WP_012728866.1, WP_015878986.1, WP_012728291.1, WP_015879570.1